MapMan bin: Cytoskeleton organisation > microtubular network > microtubule Tubulin heterodimer formation > gamma-Tubulin Ring Complex (gamma-TuRC) > component GCP3
Species: Saccharum spontaneum
Database: MapMan bin assignment (PLAZA 5.0)
Identifier: 20.1.2.1.3
Parent bin: Cytoskeleton organisation > microtubular network > microtubule Tubulin heterodimer formation > gamma-Tubulin Ring Complex (gamma-TuRC)

Genes assigned to this bin (4):
Sspon.02G0013690-1A, Sspon.02G0013690-2B, Sspon.02G0013690-3C, Sspon.02G0013690-4D
